One subsystem of Gut microbiome atlas model msp_0879, a genome-scale metabolic model of unclassified Faecalibacterium (metagenomic species pangenome msp_0879): 46 reactions.
The model file names no subsystems; reactions are grouped by the subsystem or pathway that their identifiers have in BiGG, VMH, KEGG or MetaCyc, so a group may be only a fragment of its pathway.

reaction | equation | compartment | EC | gene rule | PMID
ATP phosphohydrolase (protein-secreting) | H2O + ATP => ADP + Phosphate + H+ | cytosol | 3.6.1.3, 3.6.1.5, 3.6.1.8, 3.6.1.15, 3.6.3.1, 3.6.3.2, 3.6.3.3, 3.6.3.4, 3.6.3.5, 3.6.3.6, 3.6.3.7, 3.6.3.8, 3.6.3.9, 3.6.3.10, 3.6.3.11, 3.6.3.12, 3.6.3.14, 3.6.3.15, 3.6.3.16, 3.6.3.17, 3.6.3.18, 3.6.3.19, 3.6.3.20, 3.6.3.21, 3.6.3.22, 3.6.3.23, 3.6.3.24, 3.6.3.25, 3.6.3.26, 3.6.3.27, 3.6.3.28, 3.6.3.29, 3.6.3.30, 3.6.3.31, 3.6.3.32, 3.6.3.33, 3.6.3.34, 3.6.3.35, 3.6.3.36, 3.6.3.37, 3.6.3.38, 3.6.3.39, 3.6.3.40, 3.6.3.41, 3.6.3.42, 3.6.3.43, 3.6.3.44, 3.6.3.46, 3.6.3.47, 3.6.3.48, 3.6.3.49, 3.6.3.50, 3.6.3.51, 3.6.3.52, 3.6.3.53, 3.6.4.1, 3.6.4.2, 3.6.4.3, 3.6.4.4, 3.6.4.5, 3.6.4.6, 3.6.4.7, 3.6.4.8, 3.6.4.9, 3.6.4.10, 3.6.4.11, 3.6.1.- | - | -
AMP phosphoribohydrolase | H2O + AMP <=> ribose-5-phosphate + Adenine | cytosol | 3.2.2.4 | - | -
AMP:pyrophosphate phosphoribosyltransferase | PRPP + Adenine => PPi + AMP | cytosol | 2.4.2.7, 2.4.2.8 | - | -
Adenosine:orthophosphate ribosyltransferase | Phosphate + H+ + Adenosine <=> Adenine + Ribose 1-phosphate | cytosol | 2.4.2.1 | - | -
Deoxyadenosine:orthophosphate ribosyltransferase | Phosphate + H+ + Deoxyadenosine <=> Adenine + deoxyribose-1-phosphate | cytosol | 2.4.2.1, 2.4.2.4 | - | -
Deoxyguanosine:orthophosphate ribosyltransferase | Phosphate + H+ + Deoxyguanosine <=> Guanine + deoxyribose-1-phosphate | cytosol | 2.4.2.1, 2.4.2.4 | - | -
GMP:pyrophosphate phosphoribosyltransferase | PRPP + Guanine => PPi + GMP | cytosol | 2.4.2.7, 2.4.2.8, 2.4.2.22 | - | -
ATP:(d)GMP phosphotransferase | ATP + GMP <=> ADP + GDP | cytosol | 2.7.4.8 | - | -
Guanosine 5'-monophosphate phosphohydrolase | H2O + GMP => Phosphate + H+ + Guanosine | cytosol | 3.1.3.5, 3.1.3.5 | - | -
guanosine:orthophosphate ribosyltransferase | Phosphate + H+ + Guanosine <=> Guanine + Ribose 1-phosphate | cytosol | 2.4.2.1, 2.4.2.15 | - | -
inosine:orthophosphate ribosyltransferase | Phosphate + H+ + Inosine <=> HYXN + Ribose 1-phosphate | cytosol | 2.4.2.1, 2.4.2.15 | - | -
IMP:pyrophosphate phosphoribosyltransferase | PRPP + HYXN => PPi + IMP | cytosol | 2.4.2.8 | - | -
Inosine 5'-monophosphate phosphohydrolase | H2O + IMP => Phosphate + H+ + Inosine | cytosol | 3.1.3.5, 3.1.3.5 | - | -
IMP 1,2-hydrolase (decyclizing) | H2O + IMP <=> FAICAR | cytosol | 3.5.4.10 | - | -
IMP:NAD+ oxidoreductase | H2O + NAD + IMP <=> NADH + H+ + XMP | cytosol | 1.1.1.205 | - | -
Xanthosine-5'-phosphate:ammonia ligase (AMP-forming) | ATP + NH3 + XMP <=> PPi + AMP + H+ + GMP | cytosol | 6.3.4.1, 6.3.5.2 | - | -
Xanthosine-5'-phosphate:L-glutamine amido-ligase (AMP-forming) | H2O + ATP + L-Glutamine + XMP => PPi + AMP + L-Glutamate + H+ + GMP | cytosol | 6.3.5.2 | - | -
Xanthosine 5'-phosphate phosphohydrolase | H2O + XMP => Phosphate + H+ + Xanthosine | cytosol | 3.1.3.5, 3.1.3.5 | - | -
Xanthosine:orthophosphate ribosyltransferase | Phosphate + H+ + Xanthosine <=> XAN + Ribose 1-phosphate | cytosol | 2.4.2.1 | - | -
Xanthine:NAD+ oxidoreductase | H2O + NAD + HYXN <=> NADH + H+ + XAN | cytosol | 1.17.1.4, 1.1.1.204 | - | -
xanthine:NAD+ oxidoreductase | H2O + NAD + XAN => NADH + H+ + Urate | cytosol | 1.17.1.4, 1.1.1.204 | - | -
XMP:pyrophosphate phosphoribosyltransferase | PRPP + XAN => PPi + XMP | cytosol | 2.4.2.22, 2.4.2.8 | - | -
IMP:L-aspartate ligase (GDP-forming) | GTP + L-Aspartate + IMP <=> Phosphate + GDP + 2 H+ + Adenylosuccinate | cytosol | 6.3.4.4 | - | -
Deoxyinosine:orthophosphate ribosyltransferase | Phosphate + H+ + Deoxyinosine <=> HYXN + deoxyribose-1-phosphate | cytosol | 2.4.2.1, 2.4.2.4 | - | -
Adenosine 5'-monophosphate phosphohydrolase | H2O + AMP => Phosphate + H+ + Adenosine | cytosol | 3.1.3.5, 3.1.3.5 | - | -
ATP:GTP 3'-pyrophosphotransferase | ATP + GTP => AMP + Guanosine 5'-triphosphate,3'-diphosphate | cytosol | 2.7.6.5 | - | -
GTP:pyruvate O2-phosphotransferase | GDP + Phosphoenolpyruvate => Pyruvate + GTP | cytosol | 2.7.1.40 | - | -
ATP:sulfate adenylyltransferase | ATP + Sulfate + H+ => PPi + APS | cytosol | 2.7.7.4 | - | -
(-)-Ureidoglycolate urea-lyase | Ureidoglycolate => Glyoxalate + Urea | cytosol | 4.3.2.3 | - | -
ADPribose ribophosphohydrolase | H2O + ADPribose => AMP + ribose-5-phosphate | cytosol | 3.6.1.13 | - | -
5-Phosphoribosylamine:pyrophosphate phosphoribosyltransferase | H2O + L-Glutamine + PRPP => PPi + L-Glutamate + 5-Phosphoribosylamine | cytosol | 2.4.2.14 | - | -
5-Phospho-D-ribosylamine:glycine ligase (ADP-forming) | ATP + Glycine + 5-Phosphoribosylamine => ADP + Phosphate + H+ + GAR | cytosol | 6.3.4.13 | - | -
10-Formyltetrahydrofolate:5'-phosphoribosylglycinamide | 10-Formyltetrahydrofolate + GAR => H+ + Tetrahydrofolate + N-Formyl-GAR | cytosol | 2.1.2.2 | - | -
5'-Phosphoribosylformylglycinamide:L-glutamine amido-ligase | H2O + ATP + L-Glutamine + N-Formyl-GAR => ADP + Phosphate + L-Glutamate + H+ + 5'-Phosphoribosylformylglycinamidine | cytosol | 6.3.5.3 | - | -
2-(Formamido)-N1-(5-phosphoribosyl)acetamidine cyclo-ligase | ATP + 5'-Phosphoribosylformylglycinamidine <=> ADP + Phosphate + H+ + AIR | cytosol | 6.3.3.1 | - | -
2'-Deoxyguanosine 5'-monophosphate phosphohydrolase | H2O + dGMP => Phosphate + H+ + Deoxyguanosine | cytosol | 3.1.3.5, 3.1.3.5 | - | -
dGTP triphosphohydrolase | H+ + Deoxyguanosine + Triphosphate => H2O + dGTP | cytosol | 3.1.5.1 | - | -
ATP:(d)GMP phosphotransferase | ATP + dGMP <=> ADP + dGDP | cytosol | 2.7.4.12, 2.7.4.8 | - | -
dATP:pyruvate O2-phosphotransferase | Phosphoenolpyruvate + dGDP => Pyruvate + dGTP | cytosol | 2.7.1.40 | - | -
2',3'-Cyclic AMP 3'-nucleotidohydrolase | H2O + 2',3'-Cyclic AMP => 3'-AMP | cytosol | 3.1.4.16 | - | -
3'-Adenosine monophosphate phosphohydrolase | H2O + 3'-AMP => Phosphate + H+ + Adenosine | cytosol | 3.1.3.6 | - | -
10-Formyltetrahydrofolate:5'-phosphoribosyl-5-amino-4- | 10-Formyltetrahydrofolate + AICAR => Tetrahydrofolate + FAICAR | cytosol | 2.1.2.3 | - | -
2',3'-Cyclic GMP 3'-nucleotidohydrolase | H2O + 2',3'-Cyclic GMP => Gp | cytosol | 3.1.4.16 | - | -
Guanosine 3'-phosphate phosphohydrolase | H2O + Gp => Phosphate + H+ + Guanosine | cytosol | 3.1.3.6 | - | -
5-carboxyamino-1-(5-phospho-D-ribosyl)imidazole carboxymutase | 5'-Phosphoribosyl-4-carboxy-5-aminoimidazole => H+ + 5-phosphoribosyl-5-carboxyaminoimidazole | cytosol | 5.4.99.18 | - | -
Ribonucleotide reductase: GTP | GTP + trdrd => H2O + dGTP + trdox | cytosol | 1.17.4.2 | - | -

Subsystem: Purine metabolism